Organism: Streptosporangium subroseum. Proteins placed by automatic annotation (unreviewed entries).

Member: cytochrome-c oxidase (EC 7.1.1.9). Genes: SAMN05216276_100148 (A0A239A0H6), SAMN05216276_106244 (A0A239NLR0)
  4 Fe(II)-[cytochrome c] + O2 + 8 H(+)(in) = 4 Fe(III)-[cytochrome c] + 2 H2O + 4 H(+)(out) [RHEA:11436]

Pathway: oxidative phosphorylation (energy metabolism) in Streptosporangium subroseum.
